Organism: Eubacterium aggregans. Proteins placed by automatic annotation (unreviewed entries).

Member: phenylacetate--CoA ligase (EC 6.2.1.30). Genes: SAMN04515656_10372 (A0A1H3Y4W3), SAMN04515656_1225 (A0A1H4D9R3)
  2-phenylacetate + ATP + CoA = phenylacetyl-CoA + AMP + diphosphate [RHEA:20956]

Pathway: phenylacetate degradation (aromatic compound metabolism) in Eubacterium aggregans.
